Organism: Oleiphilus messinensis. Proteins placed by automatic annotation (unreviewed entries).

Sub-pathway: AMP from IMP
Step 1 of 2: adenylosuccinate synthase (EC 6.3.4.4). Genes: purA (OLMES_1839, A0A1Y0I949), purA (OLMES_5551, A0A1Y0IGB2)
  IMP + L-aspartate + GTP = N(6)-(1,2-dicarboxyethyl)-AMP + GDP + phosphate + 2 H(+) [RHEA:15753]
Step 2 of 2: adenylosuccinate lyase (EC 4.3.2.2). Genes: OLMES_2054 (A0A1Y0I6K0)
  (2S)-2-[5-amino-1-(5-phospho-beta-D-ribosyl)imidazole-4-carboxamido]succinate = 5-amino-1-(5-phospho-beta-D-ribosyl)imidazole-4-carboxamide + fumarate [RHEA:23920]
  N(6)-(1,2-dicarboxyethyl)-AMP = fumarate + AMP [RHEA:16853]

Pathway: AMP biosynthesis via de novo pathway (purine metabolism) in Oleiphilus messinensis.
